Pathway: Biosynthesis of type II polyketide backbone - Streptomyces cyanogenus
KEGG pathway scyg01056
Organism: Streptomyces cyanogenus (Prokaryotes > Bacteria > Actinomycetota > Streptomyces)
Genes are placed on KEGG's reference pathway by orthology. The organism may not use every step.
Class: Metabolism > Metabolism of terpenoids and polyketides

## Reactions
- Malonyl-CoA => 3,5,7,9,11,13,15-Heptaoxo-hexadecanoyl-[acp]. 8 Malonyl-CoA + Acyl-carrier protein <=> 3,5,7,9,11,13,15-Heptaoxo-hexadecanoyl-[acp] + 8 CO2 + 8 CoA (R09258, EC 2.3.1.-). Catalysed by minimal PKS ketosynthase (KS/KS alpha): S1361_29855; minimal PKS chain-length factor (CLF/KS beta): S1361_29860; minimal PKS acyl carrier protein: S1361_29865.
- 3,5,7,9,11,13,15-Heptaoxo-hexadecanoyl-[acp] <=> 7,9,12-Octaketide intermediate 1 (R09259). Catalysed by minimal PKS ketosynthase (KS/KS alpha): S1361_29855; minimal PKS chain-length factor (CLF/KS beta): S1361_29860; minimal PKS acyl carrier protein: S1361_29865.
- 7,9,12-Octaketide intermediate 1 => 7,9,12-Octaketide intermediate 2. 7,9,12-Octaketide intermediate 1 + NADPH + H+ <=> 7,9,12-Octaketide intermediate 2 + NADP+ (R09262, EC 1.1.1.-). Catalysed by ketoreductase: actIII3 (S1361_29870).
- 7,9,12-Octaketide intermediate 2 => 7,9,12-Octaketide intermediate 3. 7,9,12-Octaketide intermediate 2 <=> 7,9,12-Octaketide intermediate 3 + 2 H2O (R09265, EC 4.2.1.-). Catalysed by aromatase: S1361_29875.
- Malonamoyl-[acyl-carrier protein] + Malonyl-CoA => 18-Carbamoyl-3,5,7,9,11,13,15,17-octaoxooctadecanoyl-[acp]. Malonamoyl-[acyl-carrier protein] + 8 Malonyl-CoA <=> 18-Carbamoyl-3,5,7,9,11,13,15,17-octaoxooctadecanoyl-[acp] + 8 CO2 + 8 CoA (R11516, EC 2.3.1.260). Catalysed by minimal PKS ketosynthase (KS/KS alpha): S1361_29855; minimal PKS chain-length factor (CLF/KS beta): S1361_29860; minimal PKS acyl carrier protein: S1361_29865.
- 18-Carbamoyl-3,5,7,9,11,13,15,17-octaoxooctadecanoyl-[acp] => C-9 Reduced nonaketamide. 18-Carbamoyl-3,5,7,9,11,13,15,17-octaoxooctadecanoyl-[acp] + NADPH + H+ <=> C-9 Reduced nonaketamide + NADP+ (R06642, EC 1.1.1.-). Catalysed by ketoreductase: actIII3.
- Malonyl-CoA => 3,5,7,9,11,13,15,17,19-Nonaoxo-eicosanoyl-[acp]. 10 Malonyl-CoA + Acyl-carrier protein <=> 3,5,7,9,11,13,15,17,19-Nonaoxo-eicosanoyl-[acp] + 10 CO2 + 10 CoA (R06643, EC 2.3.1.235, 2.3.1.-). Catalysed by minimal PKS ketosynthase (KS/KS alpha): S1361_29855; minimal PKS chain-length factor (CLF/KS beta): S1361_29860; minimal PKS acyl carrier protein: S1361_29865.
- 7,9,12-Decaketide intermediate 1 => 7,9,12-Decaketide intermediate 2. 7,9,12-Decaketide intermediate 1 + NADPH + H+ <=> 7,9,12-Decaketide intermediate 2 + NADP+ (R09263, EC 1.1.1.-). Catalysed by ketoreductase: actIII3.
- Acetyl-CoA + Malonyl-CoA => 3,5,7,9,11,13,15-Heptaoxo-hexadecanoyl-[acp]. Acetyl-CoA + 7 Malonyl-CoA + Acyl-carrier protein <=> 3,5,7,9,11,13,15-Heptaoxo-hexadecanoyl-[acp] + 7 CO2 + 7 CoA (R06635, EC 2.3.1.-). Catalysed by minimal PKS ketosynthase (KS/KS alpha): S1361_29855; minimal PKS chain-length factor (CLF/KS beta): S1361_29860; minimal PKS acyl carrier protein: S1361_29865.
- Butanoyl-CoA + Malonyl-CoA => 3,5,7,9,11,13,15-Heptaoxo-octadecanoyl-[acp]. Butanoyl-CoA + 7 Malonyl-CoA + Acyl-carrier protein <=> 3,5,7,9,11,13,15-Heptaoxo-octadecanoyl-[acp] + 7 CO2 + 7 CoA (R06637, EC 2.3.1.-). Catalysed by minimal PKS ketosynthase (KS/KS alpha): S1361_29855; minimal PKS chain-length factor (CLF/KS beta): S1361_29860; minimal PKS acyl carrier protein: S1361_29865.
- Malonyl-CoA + Propanoyl-CoA => 3,5,7,9,11,13,15,17,19-Nonaoxo-henicosanoyl-[acp]. Propanoyl-CoA + 9 Malonyl-CoA + Acyl-carrier protein <=> 3,5,7,9,11,13,15,17,19-Nonaoxo-henicosanoyl-[acp] + 9 CO2 + 9 CoA (R06644, EC 2.3.1.-). Catalysed by minimal PKS ketosynthase (KS/KS alpha): S1361_29855; minimal PKS chain-length factor (CLF/KS beta): S1361_29860; minimal PKS acyl carrier protein: S1361_29865.
- Links 7,9,12-Decaketide intermediate 4 and 7,9,12-Decaketide intermediate 5. 7,9,12-Decaketide intermediate 4 + NADPH + H+ <=> 7,9,12-Decaketide intermediate 5 + NADP+ (R09264, EC 1.1.1.-). Catalysed by ketoreductase: actIII3.
- Butanoyl-CoA + Malonyl-CoA => 3,5,7,9,11,13,15,17,19-Nonaoxo-docosanoyl-[acp]. Butanoyl-CoA + 9 Malonyl-CoA + Acyl-carrier protein <=> 3,5,7,9,11,13,15,17,19-Nonaoxo-docosanoyl-[acp] + 9 CO2 + 9 CoA (R06645, EC 2.3.1.-). Catalysed by minimal PKS ketosynthase (KS/KS alpha): S1361_29855; minimal PKS chain-length factor (CLF/KS beta): S1361_29860; minimal PKS acyl carrier protein: S1361_29865.

## Compounds on the reference map, across all species
Acetyl-CoA; Malonyl-CoA; Propanoyl-CoA; Butanoyl-CoA; 3,5,7,9,11,13,15-Heptaoxo-hexadecanoyl-[acp]; 3,5,7,9,11,13,15-Heptaoxo-octadecanoyl-[acp]; 3,5,7,9,11,13,15,17,19-Nonaoxo-eicosanoyl-[acp]; 3,5,7,9,11,13,15,17,19-Nonaoxo-henicosanoyl-[acp]; 3,5,7,9,11,13,15,17,19-Nonaoxo-docosanoyl-[acp]; 18-Carbamoyl-3,5,7,9,11,13,15,17-octaoxooctadecanoyl-[acp]; C-9 Reduced nonaketamide; Nonaketamide monocyclic intermediate; 7,9,12-Octaketide intermediate 1; 7,9,12-Octaketide intermediate 2; 7,9,12-Octaketide intermediate 3; 7,9,12-Decaketide intermediate 1; 7,9,12-Decaketide intermediate 2; 7,9,12-Decaketide intermediate 3; 7,9,12-Decaketide intermediate 4; 7,9,12-Decaketide intermediate 5; 7,9,12-Decaketide intermediate 6; 7,12-Decaketide intermediate 1; 9,14-Decaketide intermediate 1; Malonamoyl-[acyl-carrier protein]

## Related pathways
- Tetracycline biosynthesis; Valine, leucine and isoleucine degradation; Pyruvate metabolism; Butanoate metabolism; Biosynthesis of type II polyketide products
